Organism: Achromobacter agilis. Proteins placed by automatic annotation (unreviewed entries).

Sub-pathway: N(2)-acetyl-L-ornithine from L-glutamate
Step 1 of 4: amino-acid N-acetyltransferase (EC 2.3.1.1). Genes: argA (AGI3411_05092, A0A446CU20)
  L-glutamate + acetyl-CoA = N-acetyl-L-glutamate + CoA + H(+) [RHEA:24292]
Step 1 of 4: amino-acid N-acetyltransferase (EC 2.3.1.1); glutamate N-acetyltransferase (EC 2.3.1.35). Genes: argJ (AGI3411_04520, A0A446CQM9)
  L-glutamate + acetyl-CoA = N-acetyl-L-glutamate + CoA + H(+) [RHEA:24292]
  N(2)-acetyl-L-ornithine + L-glutamate = N-acetyl-L-glutamate + L-ornithine [RHEA:15349]
Step 2 of 4: acetylglutamate kinase (EC 2.7.2.8). Genes: argB (AGI3411_00167, A0A446C284)
  N-acetyl-L-glutamate + ATP = N-acetyl-L-glutamyl 5-phosphate + ADP [RHEA:14629]
Step 3 of 4: N-acetyl-gamma-glutamyl-phosphate reductase (EC 1.2.1.38). Genes: argC_1 (AGI3411_03298, A0A446CJ66), argC_2 (AGI3411_04620, A0A446CR76)
  N-acetyl-L-glutamate 5-semialdehyde + phosphate + NADP(+) = N-acetyl-L-glutamyl 5-phosphate + NADPH + H(+) [RHEA:21588]
Step 4 of 4: acetylornithine transaminase (EC 2.6.1.11). Genes: argD_1 (AGI3411_02624, A0A446CFA9), argD_3 (AGI3411_05058, A0A446CTX2)
  N(2)-acetyl-L-ornithine + 2-oxoglutarate = N-acetyl-L-glutamate 5-semialdehyde + L-glutamate [RHEA:18049]

Sub-pathway: carbamoyl phosphate from bicarbonate
Step 1 of 1: carbamoyl-phosphate synthase (glutamine-hydrolyzing) (EC 6.3.5.5). Genes: carA (AGI3411_03646, A0A446CKK9)
  hydrogencarbonate + L-glutamine + 2 ATP + H2O = carbamoyl phosphate + L-glutamate + 2 ADP + phosphate + 2 H(+) [RHEA:18633]
  L-glutamine + H2O = L-glutamate + NH4(+) [RHEA:15889]
Step 1 of 1: carbamoyl-phosphate synthase (glutamine-hydrolyzing) (EC 6.3.5.5); carbamoyl-phosphate synthase (ammonia) (EC 6.3.4.16). Genes: carB (AGI3411_03647, A0A446CL48)
  hydrogencarbonate + L-glutamine + 2 ATP + H2O = carbamoyl phosphate + L-glutamate + 2 ADP + phosphate + 2 H(+) [RHEA:18633]
  hydrogencarbonate + NH4(+) + 2 ATP = carbamoyl phosphate + 2 ADP + phosphate + 2 H(+) [RHEA:18029]

Sub-pathway: L-arginine from L-ornithine and carbamoyl phosphate
Step 1 of 3: ornithine carbamoyltransferase (EC 2.1.3.3). Genes: argF (AGI3411_05057, A0A446CTU6)
  carbamoyl phosphate + L-ornithine = L-citrulline + phosphate + H(+) [RHEA:19513]
Step 2 of 3: argininosuccinate synthase (EC 6.3.4.5). Genes: argG (AGI3411_05051, A0A446CTY6)
  L-citrulline + L-aspartate + ATP = 2-(N(omega)-L-arginino)succinate + AMP + diphosphate + H(+) [RHEA:10932]
Step 3 of 3: argininosuccinate lyase (EC 4.3.2.1). Genes: argH_1 (AGI3411_01639, A0A446C9W3), argH_2 (AGI3411_02363, A0A446CDZ0)
  2-(N(omega)-L-arginino)succinate = fumarate + L-arginine [RHEA:24020]

Pathway: L-arginine biosynthesis (amino-acid biosynthesis) in Achromobacter agilis.
